MapMan bin: Protein homeostasis > ubiquitin-proteasome system > membrane-associated protein degradation > ER-associated protein degradation (ERAD) > delivery to proteasome > ubiquitin-proteasome shuttle factor *(NUB1)
Species: Solanum tuberosum
Database: MapMan bin assignment (Mercator4 v7, UniTato)
Identifier: 19.2.4.2.4.4
Parent bin: Protein homeostasis > ubiquitin-proteasome system > membrane-associated protein degradation > ER-associated protein degradation (ERAD) > delivery to proteasome

Genes assigned to this bin (1):
- Soltu.DM.07G002780
